AGORA2 Lactobacillus taiwanensis DSM 21401: Folate metabolism
Organism: Lactobacillus taiwanensis DSM 21401
10 reactions and 5 genes.
Reactions are grouped by the subsystem they have in other AGORA2 strains.

- ATP + Dihydropteroate + L-glutamate → ADP + 7,8-Dihydrofolate + H+ + phosphate in the cytoplasm. dihydrofolate synthase (EC 6.3.2.12), encoded by FD18_RS08215 and FD18_RS08215.
- 7,8-Dihydrofolate + NADP+ ⇌ Folate + NADPH in the cytoplasm. dihydrofolate reductase (EC 1.5.1.3), encoded by FD18_RS02725.
- 7,8-Dihydrofolate + H+ + NADPH ⇌ NADP+ + 5,6,7,8-Tetrahydrofolate in the cytoplasm. Dihydrofolate Reductase (EC 1.5.1.3), encoded by FD18_RS02725.
- ATP + L-glutamate + 5,6,7,8-Tetrahydrofolate → ADP + H+ + phosphate + Tetrahydrofolyl-[Glu](2) in the cytoplasm. TetrahydrofolateL-glutamate gamma-ligase (ADP-forming) (EC 6.3.2.17), encoded by FD18_RS08215 and FD18_RS08215.
- ATP + Formate + 5,6,7,8-Tetrahydrofolate → 10-Formyltetrahydrofolate + ADP + phosphate in the cytoplasm. Formate-Tetrahydrofolate Ligase (EC 6.3.2.17), encoded by FD18_RS06865.
- 10-Formyltetrahydrofolate + ATP + 4 L-glutamate → 10-formyltetrahydrofolate-[Glu](5) + ADP + 3 H2O + H+ + phosphate in the cytoplasm. Folylpolyglutamate Synthetase (10Fthf) (EC 6.3.2.17), encoded by FD18_RS08215 and FD18_RS08215.
- H2O + 5,10-Methenyltetrahydrofolate ⇌ 10-Formyltetrahydrofolate + H+ in the cytoplasm. Methenyltetrahydrofolate Cyclohydrolase (EC 3.5.4.9), encoded by FD18_RS06865 or (FD18_RS05040 and FD18_RS05040).
- 5-formyltetrahydrofolate(2-) + ATP → ADP + 5,10-Methenyltetrahydrofolate + phosphate in the cytoplasm. 5-Formethyltetrahydrofolate Cyclo-Ligase (EC 6.3.3.2), encoded by FD18_RS03890.
- 5,10-Methylenetetrahydrofolate + NADP+ ⇌ 5,10-Methenyltetrahydrofolate + NADPH in the cytoplasm. Methylenetetrahydrofolate Dehydrogenase (NADP) (EC 1.5.1.5), encoded by FD18_RS05040 and FD18_RS05040.
- 5-Methyltetrahydrofolate + NADP+ ⇌ 2 H+ + 5,10-Methylenetetrahydrofolate + NADPH in the cytoplasm. methylenetetrahydrofolate reductase NADPH2 (EC 1.5.1.20), no gene assigned.

Genes: FD18_RS02725, FD18_RS08215, FD18_RS03890, FD18_RS06865, FD18_RS05040